Nitric oxide reduction in Klebsiella aerogenes KCTC 2190

Class: Nitrogen metabolism. Proteins placed by automatic annotation (unreviewed entries).

Member. Genes: norW (EAE_01600, A0A0H3FLH8)
  2 reduced [nitric oxide reductase rubredoxin domain] + NAD(+) + H(+) = 2 oxidized [nitric oxide reductase rubredoxin domain] + NADH [RHEA:42960]
Other members. Genes: norR (EAE_01590, A0A0H3FIT8), norV (EAE_01595, A0A0H3FKB7)
